Nitrogen metabolism - Cicer arietinum (chickpea)
KEGG pathway cam00910
Organism: Cicer arietinum (chickpea) (Eukaryotes > Plants > Eudicots > Pea family)
Genes are placed on KEGG's reference pathway by orthology. The organism may not use every step.
Class: Metabolism > Energy metabolism

[Assimilatory nitrate reduction, nitrate => ammonia (module M00531, complete in this genome)]
1. Nitrate => Nitrite. Nitrite + NAD+ + H2O <=> Nitrate + NADH + H+ (R00794, EC 1.7.1.1, 1.7.1.2). Catalysed by nitrate reductase (NAD(P)H): 101498580, 101509314. Alternatively: Nitrite + NADP+ + H2O <=> Nitrate + NADPH + H+ (R00796, EC 1.7.1.2, 1.7.1.3). Catalysed by nitrate reductase (NAD(P)H): 101498580, 101509314.
2. Nitrite => Ammonia. Ammonia + 2 H2O + 6 Oxidized ferredoxin <=> Nitrite + 6 Reduced ferredoxin + 6 H+ (R00790, EC 1.7.7.1). Catalysed by ferredoxin-nitrite reductase: 101501715.

[Further reactions]
  Ammonia => L-Glutamine. ATP + L-Glutamate + Ammonia <=> ADP + Orthophosphate + L-Glutamine (R00253, EC 6.3.1.2). Catalysed by glutamine synthetase: 101499598, 101499849, 101502819, 101511058.
  L-Glutamine => L-Glutamate. 2 L-Glutamate + 2 Oxidized ferredoxin <=> L-Glutamine + 2-Oxoglutarate + 2 Reduced ferredoxin + 2 H+ (R00021, EC 1.4.7.1). Catalysed by glutamate synthase (ferredoxin): 101506279.
  L-Glutamate <=> Ammonia. L-Glutamate + NAD+ + H2O <=> 2-Oxoglutarate + Ammonia + NADH + H+ (R00243, EC 1.4.1.3). Catalysed by glutamate dehydrogenase (NAD(P)+): 101490229, 101493573, 101498663, 101506382, 101510431.
  L-Glutamate <=> Ammonia. L-Glutamate + NADP+ + H2O <=> 2-Oxoglutarate + Ammonia + NADPH + H+ (R00248, EC 1.4.1.3, 1.4.1.4). Catalysed by glutamate dehydrogenase (NAD(P)+): 101490229, 101493573, 101498663, 101506382, 101510431; glutamate dehydrogenase (NADP+): 101498332.
  L-Glutamine => L-Glutamate. 2 L-Glutamate + NAD+ <=> L-Glutamine + 2-Oxoglutarate + NADH + H+ (R00093, EC 1.4.1.14). Catalysed by glutamate synthase (NADH): 101509615.
  CO2 => HCO3-. HCO3- + H+ <=> CO2 + H2O (R10092, EC 4.2.1.1). Catalysed by carbonic anhydrase: 101495259, 101498889, 101501758, 101502849; carbonic anhydrase: 101491114, 101494560, 101495866, 101501089, 101501720, 101508748.
  HCO3- + Cyanate => Carbamate. Cyanate + H+ + HCO3- <=> CO2 + Carbamate (R03546, EC 4.2.1.104). Catalysed by cyanate lyase: 101493097.
  Formamide => Ammonia + Formate. Formamide + H2O <=> Formate + Ammonia (R00524, EC 3.5.1.49). Catalysed by formamidase: 101508598.

[Other genes on the map]
  101503875: high-affinity nitrate transporter 2.1-like [K02575]
  101506906: high affinity nitrate transporter 2.5 [K02575]

[Modules complete in this genome]
  Assimilatory nitrate reduction, nitrate => ammonia (M00531)
